Organism: Spirodela polyrhiza
Source: MapMan bin assignment (PLAZA 5.0)

Component NDUFB1 (1):
Spipo4G0051600

Component NDUFB2 (1):
Spipo4G0099600

Component NDUFB3 (2):
Spipo16G0054200, Spipo16G0054400

Component NDUFB4 (1):
Spipo8G0043200

Component NDUFB7 (1):
Spipo1G0051400

Component NDUFB8 (1):
Spipo17G0021900

Component NDUFB9 (1):
Spipo11G0024500

Component NDUFB10 (1):
Spipo30G0005300

Component NDUFB11 (1):
Spipo5G0016400

MapMan bin: Cellular respiration > oxidative phosphorylation > NADH dehydrogenase complex > non-core modules > beta subcomplex
Identifier: 2.4.1.4.2
Parent bin: Cellular respiration > oxidative phosphorylation > NADH dehydrogenase complex > non-core modules
Child terms with annotated genes: Cellular respiration > oxidative phosphorylation > NADH dehydrogenase complex > non-core modules > beta subcomplex > component NDUFB1 (1); Cellular respiration > oxidative phosphorylation > NADH dehydrogenase complex > non-core modules > beta subcomplex > component NDUFB2 (1); Cellular respiration > oxidative phosphorylation > NADH dehydrogenase complex > non-core modules > beta subcomplex > component NDUFB3 (2); Cellular respiration > oxidative phosphorylation > NADH dehydrogenase complex > non-core modules > beta subcomplex > component NDUFB4 (1); Cellular respiration > oxidative phosphorylation > NADH dehydrogenase complex > non-core modules > beta subcomplex > component NDUFB7 (1); Cellular respiration > oxidative phosphorylation > NADH dehydrogenase complex > non-core modules > beta subcomplex > component NDUFB8 (1); Cellular respiration > oxidative phosphorylation > NADH dehydrogenase complex > non-core modules > beta subcomplex > component NDUFB9 (1); Cellular respiration > oxidative phosphorylation > NADH dehydrogenase complex > non-core modules > beta subcomplex > component NDUFB10 (1); Cellular respiration > oxidative phosphorylation > NADH dehydrogenase complex > non-core modules > beta subcomplex > component NDUFB11 (1)
